Organism: Actinidia chinensis
Source: MapMan bin assignment (PLAZA 5.0)

Genes assigned to this bin (4):
Actinidia09074, Actinidia13566, Actinidia15314, Actinidia25022

MapMan bin: Protein modification > phosphorylation > AGC protein kinase superfamily > protein kinase (MAST)
Identifier: 18.4.6.1
Parent bin: Protein modification > phosphorylation > AGC protein kinase superfamily
